CMTM2: predicted functional interactions
Reactome functional interaction network. Organism: Homo sapiens.

- CMTM2 has a predicted functional interaction (classifier score) with CMTM1 (0.93), CMTM8 (0.91).